A KEGG organism pathway
Organism: Parasphingopyxis algicola (Prokaryotes > Bacteria > Alphaproteobacteria > Parasphingopyxis)
Genes are placed on KEGG's reference pathway by orthology. The organism may not use every step.

## Interactions and regulation (reference wiring, genes placed by orthology)
HFP57_04225 [cheA] activates HFP57_04215 [cheY] and cheB by phosphorylation.
cheB activates and inhibits HFP57_00005 [mcp] by demethylation.
HFP57_00005 [mcp] activates the complex of HFP57_04220 [cheW] + HFP57_04225 [cheA].
HFP57_04205 [cheR] activates and inhibits HFP57_00005 [mcp] by methylation.

## Genes
HFP57_00005: hypothetical protein [K03406]
HFP57_04225: chemotaxis protein CheA [K03407; EC 2.7.13.3]
HFP57_04220: chemotaxis protein CheW [K03408]
HFP57_04215: response regulator [K03413]
cheB (HFP57_04210): chemotaxis-specific protein-glutamate methyltransferase CheB [K03412; EC 3.1.1.61, 3.5.1.44]
HFP57_04205: methyltransferase domain-containing protein [K00575; EC 2.1.1.80]

Name of this pathway: Bacterial chemotaxis - Parasphingopyxis algicola
KEGG pathway palg02030
Class: Cellular Processes > Cell motility
